Organism: Chenopodium quinoa
Source: MapMan bin assignment (MapMan store resource 546)

Genes assigned to this bin (2):
- aur62014800-ra
- aur62016991-ra

MapMan bin: Lipid metabolism > sphingolipid metabolism > ceramide biosynthesis > delta-4 sphingolipid desaturase (DSD)
Identifier: 5.4.1.4
Parent bin: Lipid metabolism > sphingolipid metabolism > ceramide biosynthesis
